Organism: Zoysia japonica ssp. nagirizaki
Source: MapMan bin assignment (PLAZA 5.0)

Genes assigned to this bin (10):
Zjn_sc00002.1.g00810.1.am.mk, Zjn_sc00003.1.g00160.1.am.mk, Zjn_sc00024.1.g00060.1.sm.mk, Zjn_sc00037.1.g05810.1.sm.mk, Zjn_sc00057.1.g00200.1.am.mk, Zjn_sc00071.1.g01640.1.am.mk, Zjn_sc00071.1.g01650.1.am.mk, Zjn_sc00089.1.g00450.1.am.mk, Zjn_sc00111.1.g00610.1.am.mk, Zjn_sc00155.1.g00890.1.sm.mk

MapMan bin: Secondary metabolism > terpenoids > terpene biosynthesis > mono-/sesquiterpene-/diterpene synthase
Identifier: 9.1.4.2
Parent bin: Secondary metabolism > terpenoids > terpene biosynthesis
